Glycine, serine and threonine metabolism - Stutzerimonas degradans
KEGG pathway sdeg00260
Organism: Stutzerimonas degradans (Prokaryotes > Bacteria > other Gammaproteobacteria > Stutzerimonas)
The steps and any description are KEGG's general ones. This genome's genes are matched to them by orthology.
Class: Metabolism > Amino acid metabolism

Serine is derived from 3-phospho-D-glycerate, an intermediate of glycolysis, and glycine is derived from serine. Threonine is an essential amino acid, which animals cannot synthesize. In bacteria and plants, threonine is derived from aspartate.

## Threonine biosynthesis, aspartate => homoserine => threonine (module M00018, complete in this genome)
Step 1: L-Aspartate => 4-Phospho-L-aspartate. ATP + L-Aspartate <=> ADP + 4-Phospho-L-aspartate (R00480, EC 2.7.2.4). Catalysed by aspartate kinase: GOM96_11415, GOM96_05630.
Step 2: 4-Phospho-L-aspartate => L-Aspartate 4-semialdehyde. L-Aspartate 4-semialdehyde + Orthophosphate + NADP+ <=> 4-Phospho-L-aspartate + NADPH + H+ (R02291, EC 1.2.1.11). Catalysed by aspartate-semialdehyde dehydrogenase: asd (GOM96_00330).
Step 3: L-Aspartate 4-semialdehyde <=> L-Homoserine. L-Homoserine + NAD+ <=> L-Aspartate 4-semialdehyde + NADH + H+ (R01773, EC 1.1.1.3). Catalysed by homoserine dehydrogenase: GOM96_15325. Alternatively: L-Homoserine + NADP+ <=> L-Aspartate 4-semialdehyde + NADPH + H+ (R01775, EC 1.1.1.3). Catalysed by homoserine dehydrogenase: GOM96_15325.
Step 4: L-Homoserine => O-Phospho-L-homoserine. ATP + L-Homoserine <=> ADP + O-Phospho-L-homoserine (R01771, EC 2.7.1.39). Catalysed by phosphoserine / homoserine phosphotransferase: thrH (GOM96_03540); homoserine kinase type II: GOM96_10690.
Step 5: O-Phospho-L-homoserine => L-Threonine. O-Phospho-L-homoserine + H2O <=> L-Threonine + Orthophosphate (R01466, EC 4.2.3.1). Catalysed by threonine synthase: GOM96_15330.

## Ectoine biosynthesis, aspartate => ectoine (module M00033, complete in this genome)
Step 1: L-Aspartate => 4-Phospho-L-aspartate. Reaction R00480 (GOM96_11415, GOM96_05630), as in step 1 of module M00018.
Step 2: 4-Phospho-L-aspartate => L-Aspartate 4-semialdehyde. Reaction R02291 (asd), as in step 2 of module M00018.
Step 3: L-Aspartate 4-semialdehyde => L-2,4-Diaminobutanoate. L-Glutamate + L-Aspartate 4-semialdehyde <=> 2-Oxoglutarate + L-2,4-Diaminobutanoate (R06977, EC 2.6.1.76). Catalysed by diaminobutyrate-2-oxoglutarate transaminase: ectB (GOM96_11430).
Step 4: L-2,4-Diaminobutanoate => N(gamma)-Acetyldiaminobutyrate. L-2,4-Diaminobutanoate + Acetyl-CoA <=> N(gamma)-Acetyldiaminobutyrate + CoA (R06978, EC 2.3.1.178). Catalysed by L-2,4-diaminobutyric acid acetyltransferase: ectA (GOM96_11435).
Step 5: N(gamma)-Acetyldiaminobutyrate => Ectoine. N(gamma)-Acetyldiaminobutyrate <=> H2O + Ectoine (R06979, EC 4.2.1.108). Catalysed by L-ectoine synthase: GOM96_11425.

## Serine biosynthesis, glycerate-3P => serine (module M00020, complete in this genome)
Step 1: 3-Phospho-D-glycerate <=> 3-Phosphonooxypyruvate. 3-Phospho-D-glycerate + NAD+ <=> 3-Phosphonooxypyruvate + NADH + H+ (R01513, EC 1.1.1.95). Catalysed by D-3-phosphoglycerate dehydrogenase / 2-oxoglutarate reductase: serA (GOM96_12205).
Step 2: 3-Phosphonooxypyruvate <=> O-Phospho-L-serine. O-Phospho-L-serine + 2-Oxoglutarate <=> 3-Phosphonooxypyruvate + L-Glutamate (R04173, EC 2.6.1.52). Catalysed by phosphoserine aminotransferase: serC (GOM96_00905), serC (GOM96_01990).
Step 3: O-Phospho-L-serine => L-Serine. O-Phospho-L-serine + H2O <=> L-Serine + Orthophosphate (R00582, EC 3.1.3.3). Catalysed by phosphoserine phosphatase: serB (GOM96_08245); phosphoserine / homoserine phosphotransferase: thrH.

## Glycine cleavage system (module M00621, complete in this genome)
Step 1: Glycine + Lipoylprotein <=> [Protein]-S8-aminomethyldihydrolipoyllysine + CO2 (R03425, EC 1.4.4.2). Catalysed by glycine cleavage system P protein (glycine dehydrogenase): gcvP (GOM96_00110).
Step 2: [Protein]-S8-aminomethyldihydrolipoyllysine + Tetrahydrofolate <=> Dihydrolipoylprotein + 5,10-Methylenetetrahydrofolate + Ammonia (R04125, EC 2.1.2.10). Catalysed by glycine cleavage system T protein (aminomethyltransferase): gcvT (GOM96_09425), gcvT (GOM96_00090).
Step 3: Dihydrolipoylprotein => Lipoylprotein. Dihydrolipoylprotein + NAD+ <=> Lipoylprotein + NADH + H+ (R03815, EC 1.8.1.4). Catalysed by dihydrolipoyl dehydrogenase: lpdA (GOM96_00540).
Step 4: From the substrate of step 2: Glycine + Tetrahydrofolate => Ammonia + 5,10-Methylenetetrahydrofolate. Glycine + Tetrahydrofolate + NAD+ <=> 5,10-Methylenetetrahydrofolate + Ammonia + CO2 + NADH + H+ (R01221, EC 1.4.1.27). Catalysed by glycine cleavage system P protein (glycine dehydrogenase): gcvP; dihydrolipoyl dehydrogenase: lpdA; glycine cleavage system T protein (aminomethyltransferase): gcvT; glycine cleavage system H protein: gcvH (GOM96_09420), GOM96_11230, gcvH (GOM96_00115).

## Further reactions
- Glycine <=> L-Serine. 5,10-Methylenetetrahydrofolate + Glycine + H2O <=> Tetrahydrofolate + L-Serine (R00945, EC 2.1.2.1). Catalysed by glycine hydroxymethyltransferase: GOM96_13755, GOM96_00100.
- L-Serine => Pyruvate. L-Serine <=> Pyruvate + Ammonia (R00220, EC 4.3.1.17, 4.3.1.19). Catalysed by L-serine dehydratase: GOM96_00095; threonine dehydratase: ilvA (GOM96_12240).
- Ectoine => 5-Hydroxyectoine. Ectoine + 2-Oxoglutarate + Oxygen <=> 5-Hydroxyectoine + Succinate + CO2 (R08050, EC 1.14.11.55). Catalysed by ectoine hydroxylase: thpD (GOM96_11420).
- L-Threonine <=> Glycine. L-Threonine <=> Glycine + Acetaldehyde (R00751, EC 4.1.2.48). Catalysed by threonine aldolase: GOM96_02760.
- Glycine <=> L-Allothreonine. L-Allothreonine <=> Glycine + Acetaldehyde (R06171, EC 4.1.2.48). Catalysed by threonine aldolase: GOM96_02760.
- L-Threonine => 2-Oxobutanoate. L-Threonine <=> 2-Oxobutanoate + Ammonia (R00996, EC 4.3.1.19). Catalysed by threonine dehydratase: ilvA.
- D-Serine <=> Pyruvate. D-Serine <=> Pyruvate + Ammonia (R00221, EC 4.3.1.18). Catalysed by D-serine dehydratase: GOM96_14945.
- L-Serine => Phosphatidylserine. CDP-diacylglycerol + L-Serine <=> CMP + Phosphatidylserine (R01800, EC 2.7.8.8). Catalysed by CDP-diacylglycerol---serine O-phosphatidyltransferase: pssA (GOM96_06770).
- L-Serine => L-Tryptophan. L-Serine + Indoleglycerol phosphate <=> L-Tryptophan + D-Glyceraldehyde 3-phosphate + H2O (R02722, EC 4.2.1.20). Catalysed by tryptophan synthase alpha chain: GOM96_10300; tryptophan synthase beta chain: trpB (GOM96_18280), trpB (GOM96_10295).
- D-Glycerate <=> Hydroxypyruvate. D-Glycerate + NAD+ <=> Hydroxypyruvate + NADH + H+ (R01388, EC 1.1.1.29). Catalysed by glycerate dehydrogenase: GOM96_14930.
- D-Glycerate => 2-Phospho-D-glycerate. D-Glycerate + ATP <=> 2-Phospho-D-glycerate + ADP (R08572, EC 2.7.1.165). Catalysed by glycerate 2-kinase: GOM96_06240.
- 2-Phospho-D-glycerate <=> 3-Phospho-D-glycerate (R01518, EC 5.4.2.12). Catalysed by 2,3-bisphosphoglycerate-independent phosphoglycerate mutase: GOM96_09510.

## Modules complete in this genome
- Serine biosynthesis, glycerate-3P => serine (M00020)
- Ectoine biosynthesis, aspartate => ectoine (M00033)
- Threonine biosynthesis, aspartate => homoserine => threonine (M00018)
- Glycine cleavage system (M00621)
